Aminosugar metabolism in Veillonella ratti ACS-216-V-Col6b
Subsystem of AGORA 1.03 Veillonella ratti ACS-216-V-Col6b, a genome-scale metabolic model of Veillonella ratti ACS-216-V-Col6b. It holds 11 reactions and 11 genes.

1. Phosphoacetylglucosamine Mutase, EC 5.4.2.3
   N-acetyl-D-glucosamine 6-phosphate(2-) ⇌ N-Acetyl-D-glucosamine 1-phosphate  (cytosol)
   Genes: g.28045.CDS.2055

2. UDP-N-Acetylglucosamine Diphosphorylase, EC 2.7.7.23
   N-Acetyl-D-glucosamine 1-phosphate + H+ + UTP → Diphosphate + UDP-N-acetyl-alpha-D-glucosamine(2-)  (cytosol)
   Genes: 883156.3.peg.2028

3. UDP-N-acetylglucosamine 2-epimerase, EC 5.1.3.14
   UDP-N-acetyl-alpha-D-glucosamine(2-) ⇌ UDP-N-acetyl-D-mannosamine  (cytosol)
   Genes: g.28045.CDS.1672

4. beta-1,4-N-acetylmannosaminyltransferase
   UDP-N-acetyl-D-mannosamine + Undecaprenyl diphospho N-acetyl-glucosamine ⇌ N-Acetyl-beta-D-mannosaminyl-1,4-N-acetyl-D- glucosaminyldiphosphoundecaprenol + H+ + UDP  (cytosol)
   Genes: g.28045.CDS.1500

5. UDP-N-acetyl-D-glucosamine 2-epimerase (Hydrolysis), EC 3.2.1.183, 5.1.3.14, 5.1.3.7
   H2O + UDP-N-acetyl-alpha-D-glucosamine(2-) ⇌ N-acetyl-D-mannosamine + H+ + UDP  (cytosol)
   Genes: g.28045.CDS.1672

6. UDP-N-Acetylglucosamine 4-Epimerase, EC 5.1.3.2, 5.1.3.7
   UDP-N-acetyl-alpha-D-glucosamine(2-) ⇌ UDP-N-acetyl-D-galactosamine(2-)  (cytosol)
   Genes: g.28045.CDS.900 or g.28045.CDS.437

7. UDP-N-acetylglucosamine acyltransferase, EC 2.3.1.129
   (R)-3-Hydroxytetradecanoyl-[acyl-carrier protein] + UDP-N-acetyl-alpha-D-glucosamine(2-) ⇌ acyl carrier protein + UDP-3-O-(3-hydroxytetradecanoyl)-N-acetylglucosamine  (cytosol)
   Genes: g.28045.CDS.1345

8. UDP-N-acetylglucosamine 1-carboxyvinyltransferase (EC 2.5.1.7)
   Phosphoenolpyruvate + UDP-N-acetyl-alpha-D-glucosamine(2-) ⇌ phosphate + UDP-N-acetyl-3-O-(1-carboxyvinyl)-D-glucosamine  (cytosol)
   Genes: g.28045.CDS.1489

9. CDPglucose 4,6-hydro-lyase
   CDPglucose → CDP-4-dehydro-6-deoxy-D-glucose + H2O  (cytosol)
   Genes: g.28045.CDS.1779

10. Glutamine-Fructose-6-Phosphate Transaminase, EC 2.6.1.16
   D-Fructose 6-phosphate + L-glutamine → D-Glucosamine 6-phosphate + L-glutamate(1-)  (cytosol)
   Genes: 883156.3.peg.1150

11. UDPgalactopyranose mutase, EC 5.4.99.9
   UDP-D-galactose(2-) → UDP-D-galacto-1,4-furanose  (cytosol)
   Genes: g.28045.CDS.608

Genes: g.28045.CDS.2055, g.28045.CDS.1779, 883156.3.peg.1150, g.28045.CDS.1500, g.28045.CDS.1672, g.28045.CDS.900, g.28045.CDS.437, g.28045.CDS.1345, g.28045.CDS.1489, 883156.3.peg.2028, g.28045.CDS.608